A KEGG organism pathway
Organism: Edaphobacter sp. 12200R-103 (Prokaryotes > Bacteria > Acidobacteriota > Edaphobacter)
Derived from the reference map by orthology, which does not show that the pathway is active here.

## Reaction sequence 1
Step 1: Pantothenate => D-4'-Phosphopantothenate. ATP + Pantothenate <=> ADP + D-4'-Phosphopantothenate (R03018, EC 2.7.1.33). Catalysed by type I pantothenate kinase: GWR55_07160.
Step 2: D-4'-Phosphopantothenate => (R)-4'-Phosphopantothenoyl-L-cysteine. CTP + D-4'-Phosphopantothenate + L-Cysteine <=> CMP + Diphosphate + (R)-4'-Phosphopantothenoyl-L-cysteine (R04231, EC 6.3.2.5). Catalysed by phosphopantothenoylcysteine decarboxylase / phosphopantothenate---cysteine ligase: coaBC (GWR55_13620).
Step 3: (R)-4'-Phosphopantothenoyl-L-cysteine => Pantetheine 4'-phosphate. (R)-4'-Phosphopantothenoyl-L-cysteine <=> Pantetheine 4'-phosphate + CO2 (R03269, EC 4.1.1.36). Catalysed by phosphopantothenoylcysteine decarboxylase / phosphopantothenate---cysteine ligase: coaBC.
Step 4: Pantetheine 4'-phosphate <=> Dephospho-CoA. ATP + Pantetheine 4'-phosphate <=> Diphosphate + Dephospho-CoA (R03035, EC 2.7.7.3). Catalysed by pantetheine-phosphate adenylyltransferase: coaD (GWR55_10240).
Step 5: Dephospho-CoA => CoA. ATP + Dephospho-CoA <=> ADP + CoA (R00130, EC 2.7.1.24). Catalysed by dephospho-CoA kinase: GWR55_15210.

## Further reactions
* L-Valine <=> 3-Methyl-2-oxobutanoic acid. L-Valine + 2-Oxoglutarate <=> 3-Methyl-2-oxobutanoic acid + L-Glutamate (R01214, EC 2.6.1.42). Catalysed by branched-chain amino acid aminotransferase: GWR55_11160.
* L-Aspartate => beta-Alanine. L-Aspartate <=> beta-Alanine + CO2 (R00489, EC 4.1.1.11). Catalysed by tyrosine decarboxylase / aspartate 1-decarboxylase: GWR55_18060.
* Pantetheine 4'-phosphate <=> Dephospho-CoA. Dephospho-CoA + H2O <=> Pantetheine 4'-phosphate + AMP (R03036, EC 3.6.1.9). Catalysed by nucleoside triphosphate diphosphatase: mazG (GWR55_07285).
* CoA + Apo-[acyl-carrier protein] => Acyl-carrier protein + Adenosine 3',5'-bisphosphate. CoA + Apo-[acyl-carrier protein] <=> Adenosine 3',5'-bisphosphate + Acyl-carrier protein (R01625, EC 2.7.8.7). Catalysed by holo-[acyl-carrier protein] synthase: GWR55_09395.
* Pyruvate => (S)-2-Acetolactate. (S)-2-Acetolactate + CO2 <=> 2 Pyruvate (R00226, EC 2.2.1.6). Catalysed by acetolactate synthase I/II/III large subunit: ilvB (GWR55_08950); acetolactate synthase I/III small subunit: ilvN (GWR55_08960).
* (S)-2-Acetolactate => (R)-2,3-Dihydroxy-3-methylbutanoate. (R)-2,3-Dihydroxy-3-methylbutanoate + NADP+ <=> (S)-2-Acetolactate + NADPH + H+ (R04439, EC 1.1.1.86). Catalysed by ketol-acid reductoisomerase: ilvC (GWR55_08965).
* (R)-2,3-Dihydroxy-3-methylbutanoate => 3-Methyl-2-oxobutanoic acid. (R)-2,3-Dihydroxy-3-methylbutanoate <=> 3-Methyl-2-oxobutanoic acid + H2O (R04441, EC 4.2.1.9). Catalysed by dihydroxy-acid dehydratase: ilvD (GWR55_08940).
* Pantetheine => Pantetheine 4'-phosphate. ATP + Pantetheine <=> ADP + Pantetheine 4'-phosphate (R02971, EC 2.7.1.33). Catalysed by type I pantothenate kinase: GWR55_07160.
* N-((R)-Pantothenoyl)-L-cysteine => (R)-4'-Phosphopantothenoyl-L-cysteine. ATP + N-((R)-Pantothenoyl)-L-cysteine <=> ADP + (R)-4'-Phosphopantothenoyl-L-cysteine (R04391, EC 2.7.1.33). Catalysed by type I pantothenate kinase: GWR55_07160.

This pathway is Pantothenate and CoA biosynthesis - Edaphobacter sp. 12200R-103.
KEGG pathway eda00770
Class: Metabolism > Metabolism of cofactors and vitamins

## Modules complete in this genome
* Valine/isoleucine biosynthesis, pyruvate => valine / 2-oxobutanoate => isoleucine (M00019)
* Coenzyme A biosynthesis, pantothenate => CoA (M00120)
